Methylglyoxal degradation in Aliidiomarina iranensis

Class: Secondary metabolite metabolism. Proteins placed by automatic annotation (unreviewed entries).

Sub-pathway: (R)-lactate from methylglyoxal
Step 2 of 2: hydroxyacylglutathione hydrolase (EC 3.1.2.6). Genes: gloB (CWE08_05600, A0A432W158)
  an S-(2-hydroxyacyl)glutathione + H2O = a 2-hydroxy carboxylate + glutathione + H(+) [RHEA:21864]
